L-lysine biosynthesis via AAA pathway in Phlebiopsis gigantea 11061_1 CR5-6

Class: Amino-acid biosynthesis. Proteins placed by automatic annotation (unreviewed entries).

Sub-pathway: L-alpha-aminoadipate from 2-oxoglutarate
Step 1 of 5: homocitrate synthase (EC 2.3.3.14). Genes: PHLGIDRAFT_88851 (A0A0C3SBL1)
  acetyl-CoA + 2-oxoglutarate + H2O = (2R)-homocitrate + CoA + H(+) [RHEA:12929]
Step 3 of 5: homoaconitate hydratase (EC 4.2.1.36). Genes: PHLGIDRAFT_101095 (A0A0C3S444)
  (2R,3S)-homoisocitrate = cis-homoaconitate + H2O [RHEA:15485]

Sub-pathway: L-lysine from L-alpha-aminoadipate (fungal route)
Step 1 of 3: L-2-aminoadipate reductase (EC 1.2.1.95); L-aminoadipate-semialdehyde dehydrogenase (EC 1.2.1.31). Genes: lys2 (PHLGIDRAFT_66945, A0A0C3PRC5)
  (S)-2-amino-6-oxohexanoate + AMP + diphosphate + NADP(+) = L-2-aminoadipate + NADPH + ATP + H(+) [RHEA:46936]
  (S)-2-amino-6-oxohexanoate + NAD(+) + H2O = L-2-aminoadipate + NADH + 2 H(+) [RHEA:12308]
  (S)-2-amino-6-oxohexanoate + NADP(+) + H2O = L-2-aminoadipate + NADPH + 2 H(+) [RHEA:12304]
Step 3 of 3: saccharopine dehydrogenase (NAD(+), L-lysine-forming) (EC 1.5.1.7). Genes: PHLGIDRAFT_124127 (A0A0C3SFS9)
  L-saccharopine + NAD(+) + H2O = L-lysine + 2-oxoglutarate + NADH + H(+) [RHEA:12440]
